# Polyketide sugar unit biosynthesis - Qipengyuania spongiae
KEGG pathway qsp00523
Organism: Qipengyuania spongiae (Prokaryotes > Bacteria > Alphaproteobacteria > Qipengyuania)
Projected from a reference pathway through KEGG orthologs, so not all of it need apply to this organism.
Class: Metabolism > Metabolism of terpenoids and polyketides

[dTDP-L-Rha biosynthesis, Glc-1P => dTDP-L-Rha (module M00793, complete in this genome)]
(1) D-Glucose 1-phosphate => dTDP-glucose. dTTP + D-Glucose 1-phosphate <=> Diphosphate + dTDP-glucose (R02328, EC 2.7.7.24). Catalysed by glucose-1-phosphate thymidylyltransferase: rfbA (L1F33_14370).
(2) dTDP-glucose => dTDP-4-oxo-6-deoxy-D-glucose. dTDP-glucose <=> dTDP-4-oxo-6-deoxy-D-glucose + H2O (R06513, EC 4.2.1.46). Catalysed by dTDP-glucose 4,6-dehydratase: rfbB (L1F33_14380).
(3) dTDP-4-oxo-6-deoxy-D-glucose <=> dTDP-4-dehydro-beta-L-rhamnose (R06514, EC 5.1.3.13). Catalysed by dTDP-4-dehydrorhamnose 3,5-epimerase: rfbC (L1F33_14385), rfbC (L1F33_14465).
(4) dTDP-4-dehydro-beta-L-rhamnose => dTDP-L-rhamnose. dTDP-L-rhamnose + NADP+ <=> dTDP-4-dehydro-beta-L-rhamnose + NADPH + H+ (R02777, EC 1.1.1.133). Catalysed by dTDP-4-dehydrorhamnose reductase: rfbD (L1F33_14375).

[Modules complete in this genome]
  dTDP-L-Rha biosynthesis, Glc-1P => dTDP-L-Rha (M00793)
